Oxidative phosphorylation in Vibrio hangzhouensis

Class: Energy metabolism. Proteins placed by automatic annotation (unreviewed entries).

Member: cytochrome-c oxidase (EC 7.1.1.9). Genes: SAMN04488244_10272 (A0A1H5T031), SAMN04488244_104164 (A0A1H5VDW2), SAMN04488244_105252 (A0A1H5WFH6)
  4 Fe(II)-[cytochrome c] + O2 + 8 H(+)(in) = 4 Fe(III)-[cytochrome c] + 2 H2O + 4 H(+)(out) [RHEA:11436]
Other members. Genes: SAMN04488244_105249 (A0A1H5WEU7)
